Organism: Desulfopila aestuarii DSM 18488. Proteins placed by automatic annotation (unreviewed entries).

Sub-pathway: isocitrate from oxaloacetate
Step 1 of 2: citrate synthase (unknown stereospecificity) (EC 2.3.3.16); citrate (Si)-synthase (EC 2.3.3.1). Genes: SAMN02745220_00431 (A0A1M7XXE9), SAMN02745220_00992 (A0A1M7Y0Q7), SAMN02745220_01568 (A0A1M7Y3D2)
  oxaloacetate + acetyl-CoA + H2O = citrate + CoA + H(+) [RHEA:16845]
Step 2 of 2: aconitate hydratase (EC 4.2.1.3). Genes: SAMN02745220_04687 (A0A1M7YJ87)
  citrate = D-threo-isocitrate [RHEA:10336]
Step 2 of 2: aconitate hydratase (EC 4.2.1.3); 2-methylisocitrate dehydratase (EC 4.2.1.99). Genes: SAMN02745220_02959 (A0A1M7YAN9)
  citrate = D-threo-isocitrate [RHEA:10336]
  (2S,3R)-3-hydroxybutane-1,2,3-tricarboxylate = 2-methyl-cis-aconitate + H2O [RHEA:17941]

Sub-pathway: succinate from succinyl-CoA (ligase route)
Step 1 of 1: succinate--CoA ligase (ADP-forming) (EC 6.2.1.5); succinate--CoA ligase (GDP-forming) (EC 6.2.1.4). Genes: sucC (SAMN02745220_00572, A0A1M7XY36), sucD (SAMN02745220_00573, A0A1M7XY74), sucC (SAMN02745220_03728, A0A1M7YE94), sucD (SAMN02745220_03729, A0A1M7YEF5)
  succinate + ATP + CoA = succinyl-CoA + ADP + phosphate [RHEA:17661]
  GTP + succinate + CoA = succinyl-CoA + GDP + phosphate [RHEA:22120]

Pathway: tricarboxylic acid cycle (carbohydrate metabolism) in Desulfopila aestuarii DSM 18488.
